FAD biosynthesis in Methyloceanibacter caenitepidi

Class: Cofactor biosynthesis. Proteins placed by automatic annotation (unreviewed entries).

Sub-pathway: FAD from FMN
Step 1 of 1: FAD synthase (EC 2.7.7.2); riboflavin kinase (EC 2.7.1.26). Genes: GL4_0955 (A0A0A8K0K1)
  FMN + ATP + H(+) = FAD + diphosphate [RHEA:17237]
  riboflavin + ATP = FMN + ADP + H(+) [RHEA:14357]
